Organism: Billgrantia endophytica. Proteins placed by automatic annotation (unreviewed entries).

Sub-pathway: (S)-tetrahydrodipicolinate from L-aspartate
Step 1 of 4: aspartate kinase (EC 2.7.2.4). Genes: C1H69_22660 (A0A2N7TUX6), C1H69_07065 (A0A2N7U6R6)
  L-aspartate + ATP = 4-phospho-L-aspartate + ADP [RHEA:23776]
Step 2 of 4: aspartate-semialdehyde dehydrogenase (EC 1.2.1.11). Genes: asd (C1H69_04710, A0A2N7U995)
  L-aspartate 4-semialdehyde + phosphate + NADP(+) = 4-phospho-L-aspartate + NADPH + H(+) [RHEA:24284]
Step 3 of 4: 4-hydroxy-tetrahydrodipicolinate synthase (EC 4.3.3.7). Genes: dapA (C1H69_05975, A0A2N7U823)
  L-aspartate 4-semialdehyde + pyruvate = (2S,4S)-4-hydroxy-2,3,4,5-tetrahydrodipicolinate + H2O + H(+) [RHEA:34171]
Step 4 of 4: 4-hydroxy-tetrahydrodipicolinate reductase (EC 1.17.1.8). Genes: dapB (C1H69_08455, A0A2N7U694)
  (S)-2,3,4,5-tetrahydrodipicolinate + NAD(+) + H2O = (2S,4S)-4-hydroxy-2,3,4,5-tetrahydrodipicolinate + NADH + H(+) [RHEA:35323]
  (S)-2,3,4,5-tetrahydrodipicolinate + NADP(+) + H2O = (2S,4S)-4-hydroxy-2,3,4,5-tetrahydrodipicolinate + NADPH + H(+) [RHEA:35331]

Sub-pathway: LL-2,6-diaminopimelate from (S)-tetrahydrodipicolinate (succinylase route)
Step 1 of 3: 2,3,4,5-tetrahydropyridine-2,6-dicarboxylate N-succinyltransferase (EC 2.3.1.117). Genes: dapD (C1H69_07430, A0A2N7U6Y8)
  (S)-2,3,4,5-tetrahydrodipicolinate + succinyl-CoA + H2O = (S)-2-succinylamino-6-oxoheptanedioate + CoA [RHEA:17325]
Step 3 of 3: succinyl-diaminopimelate desuccinylase (EC 3.5.1.18). Genes: dapE (C1H69_07435, A0A2N7U6Y7)
  N-succinyl-(2S,6S)-2,6-diaminopimelate + H2O = (2S,6S)-2,6-diaminopimelate + succinate [RHEA:22608]

Sub-pathway: DL-2,6-diaminopimelate from LL-2,6-diaminopimelate
Step 1 of 1: diaminopimelate epimerase (EC 5.1.1.7). Genes: dapF (C1H69_22605, A0A2N7TUW8)
  (2S,6S)-2,6-diaminopimelate = meso-2,6-diaminopimelate [RHEA:15393]

Sub-pathway: L-lysine from DL-2,6-diaminopimelate
Step 1 of 1: diaminopimelate decarboxylase (EC 4.1.1.20). Genes: lysA (C1H69_22610, A0A2N7TUW6)
  meso-2,6-diaminopimelate + H(+) = L-lysine + CO2 [RHEA:15101]

Pathway: L-lysine biosynthesis via DAP pathway (amino-acid biosynthesis) in Billgrantia endophytica.
